Mismatch repair - Candidatus Beckwithbacteria bacterium GW2011_GWC1_49_16
KEGG pathway mib03430
Organism: Candidatus Beckwithbacteria bacterium GW2011_GWC1_49_16 (Prokaryotes > Bacteria > Bacteria incertae sedis > Bacteria candidate phyla)
Derived from the reference map by orthology, which does not show that the pathway is active here.
Class: Genetic Information Processing > Replication and repair

## Genes
* UY43_C0001G1073: ATP-dependent DNA helicase PcrA [K03657; EC 5.6.2.4]
* pcrA (UY43_C0001G1077): ATP-dependent DNA helicase PcrA [K03657; EC 5.6.2.4]
* UY43_C0001G0903: putative single-strand DNA-specific exonuclease, single-stranded-DNA-specific exonuclease [K07462; EC 3.1.-.-]
* UY43_C0001G0383: single-strand binding protein, single-strand DNA-binding protein [K03111]
* UY43_C0001G0560: polymerase III catalytic subunit, DnaE type, DNA polymerase III subunit alpha protein [K02337; EC 2.7.7.7]
* UY43_C0001G1127: polymerase III subunit beta, DNA polymerase III subunit beta protein [K02338; EC 2.7.7.7]
* UY43_C0001G0371: polymerase III subunit gamma and tau, DNA polymerase III subunit gamma/tau protein [K02343; EC 2.7.7.7]
* UY43_C0001G0418: polymerase III subunit delta', DNA polymerase III subunit delta' protein [K02341; EC 2.7.7.7]
